Isoleucine, leucine, valine biosynthesis in Aequorivita sublithincola DSM 14238

Genome GCF_000265385.1 (Bacteroidota); 5 of 11 orthologous groups present.

- IlvA, Threonine deaminase (COG1171; EC 4.3.1.19): AEQSU_RS09105 (WP_014782571.1, 313 aa)
  L-threonine = 2-oxobutanoate + NH4(+)
- IlvB, Acetolactate synthase large subunit (COG0028; EC 2.2.1.6): AEQSU_RS00110 (WP_014780813.1, 582 aa)
  2 pyruvate + H(+) = (2S)-2-acetolactate + CO2
- LeuA, Isopropylmalate synthase (COG0119; EC 2.3.3.13): AEQSU_RS01515 (WP_014781084.1, 287 aa)
  3-methyl-2-oxobutanoate + acetyl-CoA + H2O = (2S)-2-isopropylmalate + CoA + H(+)
- IlvE, Branched-chain amino acid aminotransferase (COG0115; EC 2.6.1.42): AEQSU_RS01800 (WP_245529106.1, 348 aa), AEQSU_RS06735 (WP_014782111.1, 297 aa), AEQSU_RS11935 (WP_014783116.1, 281 aa)
  L-leucine + 2-oxoglutarate = 4-methyl-2-oxopentanoate + L-glutamate
- AspB, Alanine aminotransferase (COG0436; EC 2.6.1.2): AEQSU_RS02200 (WP_014781221.1, 396 aa), AEQSU_RS02530 (WP_014781289.1, 395 aa), AEQSU_RS06870 (WP_014782138.1, 380 aa)
  L-alanine + 2-oxoglutarate = pyruvate + L-glutamate
Not found in this genome: IlvH (COG0440), IlvC (COG0059), IlvD (COG0129), LeuC (COG0065), LeuD (COG0066), TyrB (COG1448)
